Protein biosynthesis > organelle machinery > mitochondrial ribosome > large ribosomal subunit proteome > component mtRPL17
Medicago truncatula, MapMan bin assignment (PLAZA 5.0)

Identifier: 17.7.1.1.16
Parent bin: Protein biosynthesis > organelle machinery > mitochondrial ribosome > large ribosomal subunit proteome

Genes assigned to this bin (2):
- Medtr3g095900
- Medtr8g103900
